Organism: Populus alba x Populus glandulosa

Ligands in cell-cell communication lists:
- Pag.B03G002106.2.v3.1: listed by PlantPhoneDB; from orthologs

Receptor: Pag.A08G001787.1.v3.1